Lipoic acid metabolism - Candidatus Velamenicoccus archaeovorus
KEGG pathway vai00785
Organism: Candidatus Velamenicoccus archaeovorus (Prokaryotes > Bacteria > Omnitrophota > Velamenicoccus)
Projected from a reference pathway through KEGG orthologs, so not all of it need apply to this organism.
Only part of this genome's gene assignments is listed here.
Class: Metabolism > Metabolism of cofactors and vitamins

Lipoic acid biosynthesis, plants and bacteria, octanoyl-ACP => dihydrolipoyl-E2/H (module M00881, complete in this genome):
1. Octanoyl-[acp] => [Lipoyl-carrier protein E2]-N6-octanoyl-L-lysine. Octanoyl-[acp] + Lipoyl-carrier protein E2 <=> [Lipoyl-carrier protein E2]-N6-octanoyl-L-lysine + Acyl-carrier protein (R12427, EC 2.3.1.181). Catalysed by lipoyl(octanoyl) transferase: BU251_03270.
2. [Lipoyl-carrier protein E2]-N6-octanoyl-L-lysine => Enzyme N6-(dihydrolipoyl)lysine. [Lipoyl-carrier protein E2]-N6-octanoyl-L-lysine + [Fe-S] cluster scaffold protein carrying a [4Fe-4S]2+ cluster + 2 S-Adenosyl-L-methionine + 2 Reduced [2Fe-2S] ferredoxin + 8 H+ <=> Enzyme N6-(dihydrolipoyl)lysine + [Fe-S] cluster scaffold protein + 2 Hydrogen sulfide + 4 Fe2+ + 2 L-Methionine + 2 5'-Deoxyadenosine + 2 Oxidized [2Fe-2S] ferredoxin (R12423, EC 2.8.1.8). Catalysed by lipoyl synthase: BU251_07335.
3. From the substrate of step 1: Octanoyl-[acp] => [Glycine cleavage system H]-N6-octanoyl-L-lysine. Octanoyl-[acp] + Glycine cleavage system H <=> [Glycine cleavage system H]-N6-octanoyl-L-lysine + Acyl-carrier protein (R12428, EC 2.3.1.181). Catalysed by lipoyl(octanoyl) transferase: BU251_03270; lipoyl(octanoyl) transferase: BU251_07330.
4. [Glycine cleavage system H]-N6-octanoyl-L-lysine => Dihydrolipoylprotein. [Glycine cleavage system H]-N6-octanoyl-L-lysine + [Fe-S] cluster scaffold protein carrying a [4Fe-4S]2+ cluster + 2 S-Adenosyl-L-methionine + 2 Reduced [2Fe-2S] ferredoxin + 8 H+ <=> Dihydrolipoylprotein + [Fe-S] cluster scaffold protein + 2 Hydrogen sulfide + 4 Fe2+ + 2 L-Methionine + 2 5'-Deoxyadenosine + 2 Oxidized [2Fe-2S] ferredoxin (R12424, EC 2.8.1.8). Catalysed by lipoyl synthase: BU251_07335.

Glycine cleavage system (module M00621, complete in this genome):
1. Glycine + Lipoylprotein <=> [Protein]-S8-aminomethyldihydrolipoyllysine + CO2 (R03425, EC 1.4.4.2). Catalysed by glycine cleavage system P protein (glycine dehydrogenase) subunit 1: BU251_07320; glycine cleavage system P protein (glycine dehydrogenase) subunit 2: BU251_07325.
2. [Protein]-S8-aminomethyldihydrolipoyllysine + Tetrahydrofolate <=> Dihydrolipoylprotein + 5,10-Methylenetetrahydrofolate + Ammonia (R04125, EC 2.1.2.10). Catalysed by glycine cleavage system T protein (aminomethyltransferase): BU251_07310.
3. Dihydrolipoylprotein <=> Lipoylprotein. Dihydrolipoylprotein + NAD+ <=> Lipoylprotein + NADH + H+ (R03815, EC 1.8.1.4). Catalysed by dihydrolipoyl dehydrogenase: BU251_03265.
4. From the substrate of step 2: Glycine + Tetrahydrofolate => Ammonia + 5,10-Methylenetetrahydrofolate. Glycine + Tetrahydrofolate + NAD+ <=> 5,10-Methylenetetrahydrofolate + Ammonia + CO2 + NADH + H+ (R01221, EC 1.4.1.27). Catalysed by glycine cleavage system P protein (glycine dehydrogenase) subunit 1: BU251_07320; glycine cleavage system P protein (glycine dehydrogenase) subunit 2: BU251_07325; dihydrolipoyl dehydrogenase: BU251_03265; glycine cleavage system T protein (aminomethyltransferase): BU251_07310.

Further reactions:
- Enzyme N6-(dihydrolipoyl)lysine <=> Enzyme N6-(lipoyl)lysine. Enzyme N6-(dihydrolipoyl)lysine + NAD+ <=> Enzyme N6-(lipoyl)lysine + NADH + H+ (R07618, EC 1.8.1.4). Catalysed by dihydrolipoyl dehydrogenase: BU251_03265.

Modules complete in this genome:
- Glycine cleavage system (M00621)
- Pyruvate oxidation, pyruvate => acetyl-CoA (M00307)
- Lipoic acid biosynthesis, plants and bacteria, octanoyl-ACP => dihydrolipoyl-E2/H (M00881)
